(S)-3-hydroxy-3-methylglutaryl-CoA degradation in Oryzomicrobium terrae

Class: Metabolic intermediate metabolism. Proteins placed by automatic annotation (unreviewed entries).

Sub-pathway: acetoacetate from (S)-3-hydroxy-3-methylglutaryl-CoA
Step 1 of 1: hydroxymethylglutaryl-CoA lyase (EC 4.1.3.4). Genes: hmgL (OTERR_01900, A0A5C1E414)
  (3S)-3-hydroxy-3-methylglutaryl-CoA = acetoacetate + acetyl-CoA [RHEA:24404]
